# Sulfur metabolism - Microplitis demolitor
KEGG pathway mdl00920
Organism: Microplitis demolitor (Eukaryotes > Animals > Insects > Hymenoptera)
Derived from the reference map by orthology, which does not show that the pathway is active here.
Class: Metabolism > Energy metabolism

Reactions
  Sulfate <=> Adenylyl sulfate. ATP + Sulfate <=> Diphosphate + Adenylyl sulfate (R00529, EC 2.7.7.4). Catalysed by 3'-phosphoadenosine 5'-phosphosulfate synthase: Papss (103577274).
  Adenylyl sulfate => 3'-Phosphoadenylyl sulfate. ATP + Adenylyl sulfate <=> ADP + 3'-Phosphoadenylyl sulfate (R00509, EC 2.7.1.25). Catalysed by adenylylsulfate kinase: 103568802; 3'-phosphoadenosine 5'-phosphosulfate synthase: Papss.
  3'-Phosphoadenylyl sulfate => Adenylyl sulfate. 3'-Phosphoadenylyl sulfate + H2O <=> Adenylyl sulfate + Orthophosphate (R00508, EC 3.1.3.7). Catalysed by 3'(2'), 5'-bisphosphate nucleotidase: 103573216; Golgi-resident PAP phosphatase: 103572944.
  Sulfite => Sulfate. Sulfite + Oxygen + H2O <=> Sulfate + Hydrogen peroxide (R00533, EC 1.8.3.1). Catalysed by sulfite oxidase: shop (103573841).
  Hydrogen sulfide => S-Sulfanylglutathione. Hydrogen sulfide + Glutathione + Quinone <=> S-Sulfanylglutathione + Hydroquinone (R11929, EC 1.8.5.8). Catalysed by eukaryotic sulfide quinone oxidoreductase: Sqor (103578628).
  S-Sulfanylglutathione => Sulfite. S-Sulfanylglutathione + Oxygen + H2O <=> Glutathione + Sulfite (R08678, EC 1.13.11.18). Catalysed by sulfur dioxygenase: 103568260.
  Methanethiol => Hydrogen sulfide. Methanethiol + Oxygen + H2O <=> Hydrogen sulfide + Formaldehyde + Hydrogen peroxide (R01851, EC 1.8.3.4). Catalysed by methanethiol oxidase: 103576568.
